2-deoxy-D-ribose 1-phosphate degradation in Chitinophaga caeni

Class: Carbohydrate degradation. Proteins placed by automatic annotation (unreviewed entries).

Sub-pathway: D-glyceraldehyde 3-phosphate and acetaldehyde from 2-deoxy-alpha-D-ribose 1-phosphate
Step 2 of 2: deoxyribose-phosphate aldolase (EC 4.1.2.4). Genes: deoC (COR50_01815, A0A291QPT1)
  2-deoxy-D-ribose 5-phosphate = D-glyceraldehyde 3-phosphate + acetaldehyde [RHEA:12821]
